Organism: Marinobacter salsuginis. Proteins placed by automatic annotation (unreviewed entries).

Sub-pathway: XMP from IMP
Step 1 of 1: IMP dehydrogenase (EC 1.1.1.205). Genes: guaB (MS5N3_02740, A0A5M3PIU6)
  IMP + NAD(+) + H2O = XMP + NADH + H(+) [RHEA:11708]

Pathway: XMP biosynthesis via de novo pathway (purine metabolism) in Marinobacter salsuginis.
